# Protein modification > phosphorylation > TKL protein kinase superfamily > protein kinase (PERK)

Organism: Spirodela polyrhiza
Source: MapMan bin assignment (MapMan store resource 545)

Genes assigned to this bin (7):
- spipo14g0019000
- spipo14g0036600
- spipo18g0008400
- spipo18g0008800
- spipo18g0023700
- spipo3g0102600
- spipo8g0058100

Identifier: 18.4.1.22
Parent bin: Protein modification > phosphorylation > TKL protein kinase superfamily
